DNA replication in Georgenia thermotolerans

Class: Genetic information processing. Proteins placed by automatic annotation (unreviewed entries).

Member: ribonucleoside-diphosphate reductase (EC 1.17.4.1). Genes: nrdF (GB883_07475, A0A7J5UQM5), nrdE (GB883_07470, A0A7J5UR79)
  a 2'-deoxyribonucleoside 5'-diphosphate + [thioredoxin]-disulfide + H2O = a ribonucleoside 5'-diphosphate + [thioredoxin]-dithiol [RHEA:23252]
